One subsystem of EMBL GEMs Vagococcus penaei CD276, a genome-scale metabolic model of Vagococcus penaei CD276: 3 reactions and 4 genes.
The model file names no subsystems; reactions are grouped by the subsystem or pathway that their identifiers have in BiGG, VMH, KEGG or MetaCyc, so a group may be only a fragment of its pathway.

1. Inositol 2-dehydrogenase, EC 1.1.1.18
   Myo-Inositol + NAD+ -> H+ + NADH + 2-Inosose  (cytosol)
   Genes: WP_077275136.1

2. 3-oxoacid CoA-transferase (Succinyl-CoA: acetoacetate), EC 2.8.3.5
   Acetoacetate + Succinyl-CoA -> Acetoacetyl-CoA + Succinate  (cytosol)
   Genes: WP_077275686.1 or WP_077276920.1

3. Pyruvate,phosphate dikinase., EC 2.7.9.1
   ATP + Phosphate + Pyruvate -> AMP + H+ + Phosphoenolpyruvate + Diphosphate  (cytosol)
   Genes: WP_077276313.1

Genes: WP_077275136.1, WP_077275686.1, WP_077276920.1, WP_077276313.1

Subsystem: Central Metabolism